UMP biosynthesis via de novo pathway in Flavobacterium laiguense

Class: Pyrimidine metabolism. Proteins placed by automatic annotation (unreviewed entries).

Sub-pathway: (S)-dihydroorotate from bicarbonate
Step 1 of 3: carbamoyl-phosphate synthase (glutamine-hydrolyzing) (EC 6.3.5.5); glutaminase (EC 3.5.1.2). Genes: carA (DB891_06765, A0A2U1JXL3)
  hydrogencarbonate + L-glutamine + 2 ATP + H2O = carbamoyl phosphate + L-glutamate + 2 ADP + phosphate + 2 H(+) [RHEA:18633]
  L-glutamine + H2O = L-glutamate + NH4(+) [RHEA:15889]
Step 2 of 3: aspartate carbamoyltransferase (EC 2.1.3.2). Genes: pyrB (DB891_10560, A0A2U1JV89)
  carbamoyl phosphate + L-aspartate = N-carbamoyl-L-aspartate + phosphate + H(+) [RHEA:20013]

Sub-pathway: orotate from (S)-dihydroorotate (quinone route)
Step 1 of 1: dihydroorotate dehydrogenase (quinone) (EC 1.3.5.2). Genes: pyrD (DB891_07890, A0A2U1JWL3)
  (S)-dihydroorotate + a quinone = orotate + a quinol [RHEA:30187]

Sub-pathway: UMP from orotate
Step 1 of 2: orotate phosphoribosyltransferase (EC 2.4.2.10). Genes: pyrE (DB891_03600, A0A2U1K110)
  orotidine 5'-phosphate + diphosphate = orotate + 5-phospho-alpha-D-ribose 1-diphosphate [RHEA:10380]
Step 2 of 2: orotidine-5'-phosphate decarboxylase (EC 4.1.1.23). Genes: pyrF (DB891_11675, A0A2U1JTI8)
  orotidine 5'-phosphate + H(+) = UMP + CO2 [RHEA:11596]
